EMBL GEMs Cellulophaga tyrosinoxydans DSM 21164: Arginine and proline metabolism
Organism: Cellulophaga tyrosinoxydans DSM 21164
19 reactions and 18 genes.
The model file names no subsystems; reactions are grouped by the subsystem or pathway that their identifiers have in BiGG, VMH, KEGG or MetaCyc, so a group may be only a fragment of its pathway.

- N-Acetyl-L-glutamate + ATP -> N-Acetyl-L-glutamyl 5-phosphate + ADP in the cytosol. Acetylglutamate kinase (EC 2.7.2.8), encoded by WP_084060557.1.
- N-Acetyl-L-glutamate 5-semialdehyde + NADP+ + Phosphate <-> N-Acetyl-L-glutamyl 5-phosphate + H+ + NADPH in the cytosol. N-acetyl-g-glutamyl-phosphate reductase (EC 1.2.1.38), encoded by WP_084060563.1.
- N2-Acetyl-L-ornithine + 2-Oxoglutarate <-> N-Acetyl-L-glutamate 5-semialdehyde + L-Glutamate in the cytosol. Acetylornithine transaminase (EC 2.6.1.11), encoded by WP_084060561.1 or WP_084062861.1.
- ATP + L-Glutamate -> ADP + L-Glutamate 5-phosphate in the cytosol. Glutamate 5-kinase (EC 2.7.2.11), encoded by WP_084060559.1.
- L-Glutamate 5-phosphate + H+ + NADPH -> L-Glutamate 5-semialdehyde + NADP+ + Phosphate in the cytosol. Glutamate-5-semialdehyde dehydrogenase (EC 1.2.1.41), encoded by WP_084060560.1.
- L-Glutamate 5-semialdehyde -> 1-Pyrroline-5-carboxylate + H+ + H2O in the cytosol. L-glutamate 5-semialdehyde dehydratase (spontaneous), spontaneous (no gene).
- 1-Pyrroline-5-carboxylate + 2 H2O + NAD+ -> L-Glutamate + H+ + NADH in the cytosol. 1-pyrroline-5-carboxylate dehydrogenase (EC 1.5.1.12), encoded by WP_084059379.1 or WP_084061939.1.
- 1-Pyrroline-5-carboxylate + 2 H+ + NADPH -> NADP+ + L-Proline in the cytosol. Pyrroline-5-carboxylate reductase (EC 1.5.1.2), encoded by WP_084060562.1.
- FAD + L-Proline -> 1-Pyrroline-5-carboxylate + FADH2 + H+ in the cytosol. Proline dehydrogenase (EC 1.5.99.8), encoded by WP_084061939.1.
- 1-Pyrroline-5-carboxylate + 2 H+ + NADH -> NAD+ + L-Proline in the cytosol. Pyrroline-5-carboxylate reductase(nadh) (EC 1.5.99.8), encoded by WP_084060562.1.
- H2O + L-Prolinylglycine -> Glycine + L-Proline in the cytosol. Aminopeptidase (pro-gly), encoded by WP_084059981.1 or WP_084062988.1.
- 2 ATP + L-Glutamine + H2O + Bicarbonate -> 2 ADP + Carbamoyl phosphate + L-Glutamate + 2 H+ + Phosphate in the cytosol. Carbamoyl-phosphate synthase (glutamine-hydrolysing) (EC 6.3.5.5), encoded by WP_084061529.1 or WP_084063117.1 or (WP_084061529.1 and WP_084063117.1).
- Carbamoyl phosphate + Ornithine <-> L-Citrulline + H+ + Phosphate in the cytosol. Ornithine carbamoyltransferase (EC 2.1.3.3), encoded by WP_084060558.1.
- L-Aspartate + ATP + L-Citrulline -> AMP + N(omega)-(L-Arginino)succinate + H+ + Diphosphate in the cytosol. Argininosuccinate synthase (EC 6.3.4.5), encoded by WP_084060564.1.
- N(omega)-(L-Arginino)succinate <-> L-Arginine + Fumarate in the cytosol. Argininosuccinate lyase (EC 4.3.2.1), encoded by WP_084060555.1.
- L-Arginine + H+ -> Agmatine + CO2 in the cytosol. Arginine decarboxylase (EC 4.1.1.19), encoded by WP_084059864.1.
- Agmatine + H2O -> Putrescine + Urea in the cytosol. Agmatinase (EC 3.5.3.11), encoded by WP_084059863.1.
- 2-Oxoglutarate + Ornithine -> L-Glutamate + L-Glutamate 5-semialdehyde in the cytosol. Ornithine transaminase (EC 2.6.1.13), encoded by WP_084062861.1.
- H2O + NADP+ + Succinic semialdehyde -> 2 H+ + NADPH + Succinate in the cytosol. Succinate-semialdehyde dehydrogenase (NADP) (EC 1.2.1.79), encoded by WP_084061939.1.